AGORA2 Nosocomiicoccus massiliensis NP2: Glutamate metabolism
Organism: Nosocomiicoccus massiliensis NP2
4 reactions and 3 genes.
Reactions are grouped by the subsystem they have in other AGORA2 strains.

reaction | equation | compartment | EC | gene rule | PMID
glutamate racemase | D-Glutamate <-> L-glutamate | cytoplasm | 5.1.1.3 | TJ68_RS03120 | -
glutamate dehydrogenase (NAD) | L-glutamate + H2O + NAD+ -> 2-Oxoglutarate + H+ + NADH + Ammonium | cytoplasm | 1.4.1.4 | TJ68_RS05480 | -
1-pyrroline-5-carboxylate dehydrogenase | 1-Pyrroline-5-carboxylate + 2 H2O + NAD+ -> L-glutamate + H+ + NADH | cytoplasm | 1.5.1.12 | TJ68_RS06540 | -
1-pyrroline-5-carboxylate dehydrogenase | L-Glutamate 5-semialdehyde + H2O + NAD+ -> L-glutamate + 2 H+ + NADH | cytoplasm | 1.5.1.12 | TJ68_RS06540 | -